Organism: Pan troglodytes

Receptors in cell-cell communication lists:
- ADAM11: listed by ConnectomeDB2025; inferred from the human pair; PMID 18974846
- ADAM22: listed by ConnectomeDB2025; inferred from the human pair; PMID 18974846
- ADAM23: listed by ConnectomeDB2025; inferred from the human pair; PMID 18974846

Ligand: LGI1
Protein name: Leucine-rich glioma-inactivated protein 1